# Multi-process regulation > circadian clock system > morning element regulation > repression factor (CHE)

Organism: Utricularia gibba
Source: MapMan bin assignment (PLAZA 5.0)

Genes assigned to this bin (4):
unitig_22.g5318 unitig_26.g10117 unitig_749.g13723 unitig_8.g3768

Identifier: 27.1.5.3
Parent bin: Multi-process regulation > circadian clock system > morning element regulation
